Urate degradation in Niastella caeni

Class: Purine metabolism. Proteins placed by automatic annotation (unreviewed entries).

Sub-pathway: (S)-allantoin from urate
Step 1 of 3: factor independent urate hydroxylase (EC 1.7.3.3). Genes: pucL (FAM09_00450, A0A4S8I0D8)
  urate + O2 + H2O = 5-hydroxyisourate + H2O2 [RHEA:21368]
